Tetrahydrofolate interconversion in Roseicella frigidaeris

Class: One-carbon metabolism. Proteins placed by automatic annotation (unreviewed entries).

Member: glycine hydroxymethyltransferase (EC 2.1.2.1); D-alanine 2-hydroxymethyltransferase (EC 2.1.2.7). Genes: glyA (DOO78_03255, A0A327MCV9)
  (6R)-5,10-methylene-5,6,7,8-tetrahydrofolate + glycine + H2O = (6S)-5,6,7,8-tetrahydrofolate + L-serine [RHEA:15481]
  (6R)-5,10-methylene-5,6,7,8-tetrahydrofolate + D-alanine + H2O = 2-methylserine + (6S)-5,6,7,8-tetrahydrofolate [RHEA:10064]
Member: methylenetetrahydrofolate reductase (NADH) (EC 1.5.1.54); methylenetetrahydrofolate reductase [NAD(P)H] (EC 1.5.1.20). Genes: metF (DOO78_17510, A0A327M697), metF (DOO78_19950, A0A327MB02)
  (6S)-5-methyl-5,6,7,8-tetrahydrofolate + NAD(+) = (6R)-5,10-methylene-5,6,7,8-tetrahydrofolate + NADH + H(+) [RHEA:19821]
Member: formate--tetrahydrofolate ligase (EC 6.3.4.3). Genes: fhs (DOO78_23905, A0A327LXQ0)
  (6S)-5,6,7,8-tetrahydrofolate + formate + ATP = (6R)-10-formyltetrahydrofolate + ADP + phosphate [RHEA:20221]
Member: methylenetetrahydrofolate dehydrogenase (NADP(+)) (EC 1.5.1.5); methenyltetrahydrofolate cyclohydrolase (EC 3.5.4.9). Genes: folD (DOO78_07425, A0A327MGW9)
  (6R)-5,10-methylene-5,6,7,8-tetrahydrofolate + NADP(+) = (6R)-5,10-methenyltetrahydrofolate + NADPH [RHEA:22812]
  (6R)-5,10-methenyltetrahydrofolate + H2O = (6R)-10-formyltetrahydrofolate + H(+) [RHEA:23700]
